Thiamine diphosphate biosynthesis in Hydrocarboniphaga daqingensis

Class: Cofactor biosynthesis. Proteins placed by automatic annotation (unreviewed entries).

Sub-pathway: thiamine phosphate from 4-amino-2-methyl-5-diphosphomethylpyrimidine and 4-methyl-5-(2-phosphoethyl)-thiazole
Step 1 of 1: thiamine phosphate synthase (EC 2.5.1.3). Genes: thiE (SAMN04488068_0940, A0A1M5LLI9)
  4-methyl-5-(2-phosphooxyethyl)-thiazole + 4-amino-2-methyl-5-(diphosphooxymethyl)pyrimidine + H(+) = thiamine phosphate + diphosphate [RHEA:22328]
  2-(2-carboxy-4-methylthiazol-5-yl)ethyl phosphate + 4-amino-2-methyl-5-(diphosphooxymethyl)pyrimidine + 2 H(+) = thiamine phosphate + CO2 + diphosphate [RHEA:47848]
  2-[(2R,5Z)-2-carboxy-4-methylthiazol-5(2H)-ylidene]ethyl phosphate + 4-amino-2-methyl-5-(diphosphooxymethyl)pyrimidine + 2 H(+) = thiamine phosphate + CO2 + diphosphate [RHEA:47844]

Sub-pathway: thiamine diphosphate from thiamine phosphate
Step 1 of 1: thiamine-phosphate kinase (EC 2.7.4.16). Genes: thiL (SAMN04488068_2646, A0A1M5QJ03)
  thiamine phosphate + ATP = thiamine diphosphate + ADP [RHEA:15913]

Not placed at a step:
Member: phosphomethylpyrimidine synthase (EC 4.1.99.17). Genes: thiC (SAMN04488068_0342, A0A1M5K3C9)
  5-amino-1-(5-phospho-beta-D-ribosyl)imidazole + S-adenosyl-L-methionine = 4-amino-2-methyl-5-(phosphooxymethyl)pyrimidine + CO + 5'-deoxyadenosine + formate + L-methionine + 3 H(+) [RHEA:24840]
Member: thiazole synthase (EC 2.8.1.10). Genes: thiG (SAMN04488068_1398, A0A1M5MQ79)
  [ThiS sulfur-carrier protein]-C-terminal-Gly-aminoethanethioate + 2-iminoacetate + 1-deoxy-D-xylulose 5-phosphate = [ThiS sulfur-carrier protein]-C-terminal Gly-Gly + 2-[(2R,5Z)-2-carboxy-4-methylthiazol-5(2H)-ylidene]ethyl phosphate + 2 H2O + H(+) [RHEA:26297]
Other members. Genes: SAMN04488068_0941 (A0A1M5LJP4)
